Carbon fixation pathways in prokaryotes - Bacillus vallismortis
KEGG pathway bvm00720
Organism: Bacillus vallismortis (Prokaryotes > Bacteria > Bacilli > Bacillus)
Derived from the reference map by orthology, which does not show that the pathway is active here.
Class: Metabolism > Energy metabolism

Phosphate acetyltransferase-acetate kinase pathway, acetyl-CoA => acetate (module M00579, complete in this genome)
Step 1: Acetyl-CoA <=> Acetyl phosphate. Acetyl-CoA + Orthophosphate <=> CoA + Acetyl phosphate (R00230, EC 2.3.1.8). Catalysed by phosphate acetyltransferase: B9C48_17835.
Step 2: Acetyl phosphate <=> Acetate. ATP + Acetate <=> ADP + Acetyl phosphate (R00315, EC 2.7.2.1). Catalysed by acetate kinase: B9C48_13505.

Reductive citrate cycle (Arnon-Buchanan cycle) (module M00173, partly present)
Step 1: Acetyl-CoA => Pyruvate. Reaction R01196 or R10866. No gene is listed for this step.
Step 2: Pyruvate => Phosphoenolpyruvate. Reaction R00199 or R00206. No gene is listed for this step.
Step 3: Phosphoenolpyruvate => Oxaloacetate. Reaction R00345. No gene is listed for this step.
  Alternative to steps 2-3: Pyruvate => Oxaloacetate. ATP + Pyruvate + HCO3- <=> ADP + Orthophosphate + Oxaloacetate (R00344, EC 6.4.1.1). Catalysed by pyruvate carboxylase: B9C48_07520.
Step 4: Oxaloacetate => (S)-Malate. (S)-Malate + NAD+ <=> Oxaloacetate + NADH + H+ (R00342, EC 1.1.1.37). Catalysed by malate dehydrogenase: B9C48_13375.
Step 5: (S)-Malate <=> Fumarate. (S)-Malate <=> Fumarate + H2O (R01082, EC 4.2.1.2). Catalysed by fumarate hydratase, class II: B9C48_15415.
Step 6: Fumarate <=> Succinate. Quinone + Succinate <=> Hydroquinone + Fumarate (R02164, EC 1.3.5.1). Catalysed by succinate dehydrogenase flavoprotein subunit: B9C48_13040; succinate dehydrogenase iron-sulfur subunit: B9C48_13035; succinate dehydrogenase cytochrome b subunit: B9C48_13045.
Step 7: Succinate => Succinyl-CoA. ATP + Succinate + CoA <=> ADP + Orthophosphate + Succinyl-CoA (R00405, EC 6.2.1.5). Catalysed by succinyl-CoA synthetase alpha subunit: B9C48_08135; succinyl-CoA synthetase beta subunit: B9C48_08130.
Step 8: Succinyl-CoA => 2-Oxoglutarate. Reaction R01197. No gene is listed for this step.
Step 9: 2-Oxoglutarate => Isocitrate. Isocitrate + NADP+ <=> 2-Oxoglutarate + CO2 + NADPH + H+ (R00267, EC 1.1.1.42). Catalysed by isocitrate dehydrogenase: B9C48_13380.
Step 10: Isocitrate => cis-Aconitate. Isocitrate <=> cis-Aconitate + H2O (R01900, EC 4.2.1.3). Catalysed by aconitate hydratase A / 2-methylisocitrate dehydratase: B9C48_09100.
Step 11: cis-Aconitate => Citrate. Citrate <=> cis-Aconitate + H2O (R01325, EC 4.2.1.3). Catalysed by aconitate hydratase A / 2-methylisocitrate dehydratase: B9C48_09100.
Step 12: Citrate => (3S)-Citryl-CoA. Reaction R01322. No gene is listed for this step.
Step 13: (3S)-Citryl-CoA => Oxaloacetate + Acetyl-CoA. Reaction R00354. No gene is listed for this step.

Further reactions
  Acetyl-CoA => Malonyl-CoA. ATP + Acetyl-CoA + HCO3- <=> ADP + Orthophosphate + Malonyl-CoA (R00742, EC 6.4.1.2). Catalysed by acetyl-CoA carboxylase, biotin carboxylase subunit: B9C48_09375, B9C48_11535; acetyl-CoA carboxylase carboxyl transferase subunit alpha: B9C48_13430; acetyl-CoA carboxylase carboxyl transferase subunit beta: B9C48_13435; acetyl-CoA carboxylase biotin carboxyl carrier protein: B9C48_09370, B9C48_11540.
  (S)-Methylmalonyl-CoA => (R)-Methylmalonyl-CoA. (R)-Methylmalonyl-CoA <=> (S)-Methylmalonyl-CoA (R02765, EC 5.1.99.1). Catalysed by methylmalonyl-CoA/ethylmalonyl-CoA epimerase: B9C48_11310.
  Acetoacetyl-CoA => Acetyl-CoA. 2 Acetyl-CoA <=> CoA + Acetoacetyl-CoA (R00238, EC 2.3.1.9). Catalysed by acetyl-CoA C-acetyltransferase: B9C48_05280, B9C48_11420.
  10-Formyltetrahydrofolate => 5,10-Methenyltetrahydrofolate. 5,10-Methenyltetrahydrofolate + H2O <=> 10-Formyltetrahydrofolate + H+ (R01655, EC 3.5.4.9). Catalysed by methylenetetrahydrofolate dehydrogenase (NADP+) / methenyltetrahydrofolate cyclohydrolase: B9C48_11520.
  5,10-Methenyltetrahydrofolate => 5,10-Methylenetetrahydrofolate. 5,10-Methylenetetrahydrofolate + NADP+ <=> 5,10-Methenyltetrahydrofolate + NADPH (R01220, EC 1.5.1.5). Catalysed by methylenetetrahydrofolate dehydrogenase (NADP+) / methenyltetrahydrofolate cyclohydrolase: B9C48_11520.
  Acetate => Acetyl-CoA. ATP + Acetate + CoA <=> AMP + Diphosphate + Acetyl-CoA (R00235, EC 6.2.1.1). Catalysed by acetyl-CoA synthetase: B9C48_13550, B9C48_13720.

Modules complete in this genome
  Phosphate acetyltransferase-acetate kinase pathway, acetyl-CoA => acetate (M00579)
